Respiration in Morganella morganii FDAARGOS 63
Subsystem of AGORA2 Morganella morganii FDAARGOS 63, a genome-scale metabolic model of Morganella morganii FDAARGOS 63, version 2.01. It holds 20 reactions and 16 genes.
Reactions are grouped by the subsystem they have in other AGORA2 strains.

1. ATP synthase (four protons for one ATP), periplasmatic (ATPS4pp)
   ADP [cytoplasm] + 4 H+ [periplasm] + phosphate [cytoplasm] -> ATP [cytoplasm] + H2O [cytoplasm] + 3 H+ [cytoplasm]

2. cytochrome oxidase bd (ubiquinol-8: 2 protons), periplasmatic (CYTBDpp)
   2 H+ [cytoplasm] + 0.5 O2 [cytoplasm] + Ubiquinol-8 [cytoplasm] -> H2O [cytoplasm] + 2 H+ [periplasm] + Ubiquinone-8 [cytoplasm]

3. formate dehydrogenase (quinone-8: 2 protons), periplasmatic (FDH2pp)
   Formate [cytoplasm] + 3 H+ [cytoplasm] + Ubiquinone-8 [cytoplasm] -> CO2 [cytoplasm] + 2 H+ [periplasm] + Ubiquinol-8 [cytoplasm]

4. frdo (FRDO), EC 1.18.1.2
   Reduced ferredoxin + NADP+ -> Oxidized ferredoxin + H+ + NADPH  (cytoplasm)
   Genes: Morganella_morganii_FDAARGOS_63__.RAST.CDS.1182

5. hydrogenase (ubiquinone-8: 2 protons), periplasmatic (HYD1pp)
   Hydrogen [cytoplasm] + 2 H+ [cytoplasm] + Ubiquinone-8 [cytoplasm] -> 2 H+ [periplasm] + Ubiquinol-8 [cytoplasm]

6. NADH dehydrogenase (ubiquinone-8 ) (NADH5), EC 1.6.5.3
   H+ + NADH + Ubiquinone-8 -> NAD+ + Ubiquinol-8  (cytoplasm)
   Genes: Morganella_morganii_FDAARGOS_63__.RAST.CDS.3533
   MetaNetX MNXR83430

7. NADH dehydrogenase (ubiquinone-8 & 3.5 protons), periplasmatic (NADH6pp)
   4.5 H+ [cytoplasm] + NADH [cytoplasm] + Ubiquinone-8 [cytoplasm] -> 3.5 H+ [periplasm] + NAD+ [cytoplasm] + Ubiquinol-8 [cytoplasm]

8. Nitrate reductase (Ubiquinol-8), periplasmatic (NO3R1pp)
   2 H+ [cytoplasm] + Nitrate [cytoplasm] + Ubiquinol-8 [cytoplasm] -> H2O [cytoplasm] + 2 H+ [periplasm] + Nitrite [cytoplasm] + Ubiquinone-8 [cytoplasm]

9. nitrite Reductase (NADH) (NTRIR2x), EC 1.7.1.15
   5 H+ + 3 NADH + Nitrite -> 2 H2O + 3 NAD+ + Ammonium  (cytoplasm)
   Genes: unknown gene and Morganella_morganii_FDAARGOS_63__.RAST.CDS.1741 and Morganella_morganii_FDAARGOS_63__.RAST.CDS.1740
   MetaNetX MNXR83471

10. Nitrite reductase (NADP) (NTRIR2y), EC 1.7.1.4
   5 H+ + 3 NADPH + Nitrite -> 2 H2O + 3 NADP+ + Ammonium  (cytoplasm)
   Genes: Morganella_morganii_FDAARGOS_63__.RAST.CDS.1741 or Morganella_morganii_FDAARGOS_63__.RAST.CDS.1740
   MetaNetX MNXR83472

11. cytochrome oxidase bd (menaquinol-8: 2 protons), periplasmatic (CYTBD2pp)
   2 H+ [cytoplasm] + Menaquinol 8 [cytoplasm] + 0.5 O2 [cytoplasm] -> H2O [cytoplasm] + 2 H+ [periplasm] + Menaquinone 8 [cytoplasm]

12. Hydrogenase (menaquinone8: 2 protons), periplasmatic (HYD2pp)
   Hydrogen [cytoplasm] + 2 H+ [cytoplasm] + Menaquinone 8 [cytoplasm] -> 2 H+ [periplasm] + Menaquinol 8 [cytoplasm]

13. Dimethyl sulfoxide reductase (Menaquinol 8) (DMSOR1), EC 1.8.5.3
   Dimethyl sulfoxide + Menaquinol 8 -> Dimethyl sulfide + H2O + Menaquinone 8  (cytoplasm)
   Genes: (Morganella_morganii_FDAARGOS_63__.RAST.CDS.1861 or Morganella_morganii_FDAARGOS_63__.RAST.CDS.954 or Morganella_morganii_FDAARGOS_63__.RAST.CDS.1872) and (Morganella_morganii_FDAARGOS_63__.RAST.CDS.1873 or Morganella_morganii_FDAARGOS_63__.RAST.CDS.953 or Morganella_morganii_FDAARGOS_63__.RAST.CDS.1862) and (Morganella_morganii_FDAARGOS_63__.RAST.CDS.1870 or Morganella_morganii_FDAARGOS_63__.RAST.CDS.1871 or Morganella_morganii_FDAARGOS_63__.RAST.CDS.1860 or Morganella_morganii_FDAARGOS_63__.RAST.CDS.955)
   MetaNetX MNXR26703

14. NADH dehydrogenase (menaquinone-8 & 0 protons) (NADH10), EC 1.6.5.3
   H+ + Menaquinone 8 + NADH -> Menaquinol 8 + NAD+  (cytoplasm)
   Genes: Morganella_morganii_FDAARGOS_63__.RAST.CDS.3533
   MetaNetX MNXR83428

15. Nitrate reductase (Menaquinol-8), periplasmatic (NO3R2pp)
   2 H+ [cytoplasm] + Menaquinol 8 [cytoplasm] + Nitrate [cytoplasm] -> H2O [cytoplasm] + 2 H+ [periplasm] + Menaquinone 8 [cytoplasm] + Nitrite [cytoplasm]

16. Trimethylamine N-oxide reductase (menaquinol 8) (TMAOR1), EC 1.6.6.9
   H+ + Menaquinol 8 + Trimethylamine N-oxide -> H2O + Menaquinone 8 + trimethylamine  (cytoplasm)
   Genes: (Morganella_morganii_FDAARGOS_63__.RAST.CDS.1871 or Morganella_morganii_FDAARGOS_63__.RAST.CDS.1870 or Morganella_morganii_FDAARGOS_63__.RAST.CDS.1860 or Morganella_morganii_FDAARGOS_63__.RAST.CDS.955) and (Morganella_morganii_FDAARGOS_63__.RAST.CDS.1862 or Morganella_morganii_FDAARGOS_63__.RAST.CDS.953 or Morganella_morganii_FDAARGOS_63__.RAST.CDS.1873) and (Morganella_morganii_FDAARGOS_63__.RAST.CDS.1861 or Morganella_morganii_FDAARGOS_63__.RAST.CDS.954 or Morganella_morganii_FDAARGOS_63__.RAST.CDS.1872)
   MetaNetX MNXR26708

17. Dimethyl sulfoxide reductase (Demethylmenaquinol 8) (DMSOR2), EC 1.8.5.3
   2-Demethylmenaquinol 8 + Dimethyl sulfoxide -> 2-Demethylmenaquinone 8 + Dimethyl sulfide + H2O  (cytoplasm)
   Genes: (Morganella_morganii_FDAARGOS_63__.RAST.CDS.954 or Morganella_morganii_FDAARGOS_63__.RAST.CDS.1872 or Morganella_morganii_FDAARGOS_63__.RAST.CDS.1861) and (Morganella_morganii_FDAARGOS_63__.RAST.CDS.1862 or Morganella_morganii_FDAARGOS_63__.RAST.CDS.1873 or Morganella_morganii_FDAARGOS_63__.RAST.CDS.953) and (Morganella_morganii_FDAARGOS_63__.RAST.CDS.955 or Morganella_morganii_FDAARGOS_63__.RAST.CDS.1860 or Morganella_morganii_FDAARGOS_63__.RAST.CDS.1871 or Morganella_morganii_FDAARGOS_63__.RAST.CDS.1870)
   MetaNetX MNXR26772

18. Hydrogenase (Demethylmenaquinone-8: 2 protons) (HYD3), EC 1.12.99.6
   2-Demethylmenaquinone 8 + Hydrogen -> 2-Demethylmenaquinol 8  (cytoplasm)
   Genes: Morganella_morganii_FDAARGOS_63__.RAST.CDS.274 and Morganella_morganii_FDAARGOS_63__.RAST.CDS.277
   MetaNetX MNXR69268

19. Trimethylamine N-oxide reductase (demethylmenaquinol 8) (TMAOR2), EC 1.6.6.9
   2-Demethylmenaquinol 8 + H+ + Trimethylamine N-oxide -> 2-Demethylmenaquinone 8 + H2O + trimethylamine  (cytoplasm)
   Genes: (Morganella_morganii_FDAARGOS_63__.RAST.CDS.955 or Morganella_morganii_FDAARGOS_63__.RAST.CDS.1870 or Morganella_morganii_FDAARGOS_63__.RAST.CDS.1871 or Morganella_morganii_FDAARGOS_63__.RAST.CDS.1860) and (Morganella_morganii_FDAARGOS_63__.RAST.CDS.1873 or Morganella_morganii_FDAARGOS_63__.RAST.CDS.953 or Morganella_morganii_FDAARGOS_63__.RAST.CDS.1862) and (Morganella_morganii_FDAARGOS_63__.RAST.CDS.1861 or Morganella_morganii_FDAARGOS_63__.RAST.CDS.1872 or Morganella_morganii_FDAARGOS_63__.RAST.CDS.954)
   MetaNetX MNXR26771

20. NADH dehydrogenase (demethylmenaquinone-8 & 0 protons) (NADH9), EC 1.6.5.3
   2-Demethylmenaquinone 8 + H+ + NADH -> 2-Demethylmenaquinol 8 + NAD+  (cytoplasm)
   Genes: Morganella_morganii_FDAARGOS_63__.RAST.CDS.3533
   MetaNetX MNXR26765

Genes: Morganella_morganii_FDAARGOS_63__.RAST.CDS.1861, Morganella_morganii_FDAARGOS_63__.RAST.CDS.954, Morganella_morganii_FDAARGOS_63__.RAST.CDS.1872, Morganella_morganii_FDAARGOS_63__.RAST.CDS.1873, Morganella_morganii_FDAARGOS_63__.RAST.CDS.953, Morganella_morganii_FDAARGOS_63__.RAST.CDS.1862, Morganella_morganii_FDAARGOS_63__.RAST.CDS.1870, Morganella_morganii_FDAARGOS_63__.RAST.CDS.1871, Morganella_morganii_FDAARGOS_63__.RAST.CDS.1860, Morganella_morganii_FDAARGOS_63__.RAST.CDS.955, Morganella_morganii_FDAARGOS_63__.RAST.CDS.1182, Morganella_morganii_FDAARGOS_63__.RAST.CDS.274, Morganella_morganii_FDAARGOS_63__.RAST.CDS.277, Morganella_morganii_FDAARGOS_63__.RAST.CDS.3533, Morganella_morganii_FDAARGOS_63__.RAST.CDS.1741, Morganella_morganii_FDAARGOS_63__.RAST.CDS.1740